L-proline degradation into L-glutamate in Marinicauda pacifica

Class: Amino-acid degradation. Proteins placed by automatic annotation (unreviewed entries).

Sub-pathway: L-glutamate from L-proline
Step 2 of 2: L-glutamate gamma-semialdehyde dehydrogenase (EC 1.2.1.88); proline dehydrogenase (EC 1.5.5.2). Genes: putA (E5162_07335, A0A4S2HAC9)
  L-glutamate 5-semialdehyde + NAD(+) + H2O = L-glutamate + NADH + 2 H(+) [RHEA:30235]
  L-proline + a quinone = (S)-1-pyrroline-5-carboxylate + a quinol + H(+) [RHEA:23784]
